Pyridoxine 5'-phosphate biosynthesis in Pedobacter kyonggii

Class: Cofactor biosynthesis. Proteins placed by automatic annotation (unreviewed entries).

Sub-pathway: pyridoxine 5'-phosphate from D-erythrose 4-phosphate
Step 3 of 5: phosphoserine transaminase (EC 2.6.1.52). Genes: serC (EYS08_21005, A0A4Q9H7Y6)
  O-phospho-L-serine + 2-oxoglutarate = 3-phosphooxypyruvate + L-glutamate [RHEA:14329]
  4-(phosphooxy)-L-threonine + 2-oxoglutarate = (R)-3-hydroxy-2-oxo-4-phosphooxybutanoate + L-glutamate [RHEA:16573]
Step 3 of 5: phosphoserine transaminase (EC 2.6.1.52). Genes: serC (EYS08_05355, A0A4Q9HFZ5)
  4-(phosphooxy)-L-threonine + 2-oxoglutarate = (R)-3-hydroxy-2-oxo-4-phosphooxybutanoate + L-glutamate [RHEA:16573]
  O-phospho-L-serine + 2-oxoglutarate = 3-phosphooxypyruvate + L-glutamate [RHEA:14329]
Step 5 of 5: pyridoxine 5'-phosphate synthase (EC 2.6.99.2). Genes: pdxJ (EYS08_21505, A0A4Q9H7M9)
  3-amino-2-oxopropyl phosphate + 1-deoxy-D-xylulose 5-phosphate = pyridoxine 5'-phosphate + phosphate + 2 H2O + H(+) [RHEA:15265]
